Gut microbiome atlas model msp_1036: Valine, leucine and isoleucine degradation
Organism: unclassified Dialister (metagenomic species pangenome msp_1036)
6 reactions.
The model file names no subsystems; reactions are grouped by the subsystem or pathway that their identifiers have in BiGG, VMH, KEGG or MetaCyc, so a group may be only a fragment of its pathway.

1. (R)-2-Methyl-3-oxopropanoyl-CoA CoA-carbonylmutase (rxn00602), EC 5.4.99.2
   L-methylmalonyl-CoA ⇌ Succinyl-CoA  (cytosol)

2. Propanoyl-CoA:carbon-dioxide ligase (ADP-forming) (rxn01355), EC 6.4.1.3
   ATP + Propionyl-CoA + H2CO3 → ADP + Phosphate + H+ + D-methylmalonyl-CoA  (cytosol)

3. (R)-2-Methyl-3-oxopropanoyl-CoA 2-epimerase (rxn01996), EC 5.1.99.1
   L-methylmalonyl-CoA ⇌ D-methylmalonyl-CoA  (cytosol)

4. (S)-Methylmalonate semialdehyde:NAD+ oxidoreductase (rxn02729), EC 1.2.1.3
   H2O + NAD + 3-Oxo-2-methylpropanoate → NADH + 2 H+ + Methylmalonate  (cytosol)

5. 3-Methylbutanoyl-CoA:(acceptor) 2,3-oxidoreductase (rxn02866), EC 1.3.99.3, 1.3.99.10
   FADH2 + Dimethylacryloyl-CoA → FAD + Isovaleryl-CoA  (cytosol)

6. 3-Methylcrotonoyl-CoA:carbon-dioxide ligase (ADP-forming) (rxn02889), EC 6.4.1.4
   ATP + H2CO3 + Dimethylacryloyl-CoA ⇌ ADP + Phosphate + H+ + 3-Methylglutaconyl-CoA  (cytosol)